L-arginine biosynthesis in Nibricoccus aquaticus

Class: Amino-acid biosynthesis. Proteins placed by automatic annotation (unreviewed entries).

Sub-pathway: N(2)-acetyl-L-ornithine from L-glutamate
Step 1 of 4: amino-acid N-acetyltransferase (EC 2.3.1.1). Genes: argA (CMV30_02820, A0A290QF52)
  L-glutamate + acetyl-CoA = N-acetyl-L-glutamate + CoA + H(+) [RHEA:24292]
Step 1 of 4: amino-acid N-acetyltransferase (EC 2.3.1.1); glutamate N-acetyltransferase (EC 2.3.1.35). Genes: argJ (CMV30_08840, A0A290Q6Z9)
  L-glutamate + acetyl-CoA = N-acetyl-L-glutamate + CoA + H(+) [RHEA:24292]
  N(2)-acetyl-L-ornithine + L-glutamate = N-acetyl-L-glutamate + L-ornithine [RHEA:15349]
Step 2 of 4: acetylglutamate kinase (EC 2.7.2.8). Genes: argB (CMV30_08845, A0A290QFD8)
  N-acetyl-L-glutamate + ATP = N-acetyl-L-glutamyl 5-phosphate + ADP [RHEA:14629]
Step 3 of 4: N-acetyl-gamma-glutamyl-phosphate reductase (EC 1.2.1.38). Genes: argC (CMV30_08835, A0A290QCS1)
  N-acetyl-L-glutamate 5-semialdehyde + phosphate + NADP(+) = N-acetyl-L-glutamyl 5-phosphate + NADPH + H(+) [RHEA:21588]
Step 4 of 4: acetylornithine transaminase (EC 2.6.1.11). Genes: argD (CMV30_08850, A0A290Q5T9)
  N(2)-acetyl-L-ornithine + 2-oxoglutarate = N-acetyl-L-glutamate 5-semialdehyde + L-glutamate [RHEA:18049]

Sub-pathway: carbamoyl phosphate from bicarbonate
Step 1 of 1: carbamoyl-phosphate synthase (glutamine-hydrolyzing) (EC 6.3.5.5). Genes: carA (CMV30_11520, A0A290QJM1)
  hydrogencarbonate + L-glutamine + 2 ATP + H2O = carbamoyl phosphate + L-glutamate + 2 ADP + phosphate + 2 H(+) [RHEA:18633]
  L-glutamine + H2O = L-glutamate + NH4(+) [RHEA:15889]
Step 1 of 1: carbamoyl-phosphate synthase (glutamine-hydrolyzing) (EC 6.3.5.5); carbamoyl-phosphate synthase (ammonia) (EC 6.3.4.16). Genes: carB (CMV30_06390, A0A290Q4K6)
  hydrogencarbonate + L-glutamine + 2 ATP + H2O = carbamoyl phosphate + L-glutamate + 2 ADP + phosphate + 2 H(+) [RHEA:18633]
  hydrogencarbonate + NH4(+) + 2 ATP = carbamoyl phosphate + 2 ADP + phosphate + 2 H(+) [RHEA:18029]

Sub-pathway: L-arginine from L-ornithine and carbamoyl phosphate
Step 2 of 3: argininosuccinate synthase (EC 6.3.4.5). Genes: argG (CMV30_08870, A0A290Q6K4)
  L-citrulline + L-aspartate + ATP = 2-(N(omega)-L-arginino)succinate + AMP + diphosphate + H(+) [RHEA:10932]
Step 3 of 3: argininosuccinate lyase (EC 4.3.2.1). Genes: argH (CMV30_03320, A0A290Q319)
  2-(N(omega)-L-arginino)succinate = fumarate + L-arginine [RHEA:24020]
